Auxin transport

Organism: Helianthus annuus
Source: Plant Reactome R-HAN-8868860; GO: auxin transport (GO:0060918)

Inferred computationally, by protein orthology, from the curated rice pathway; names of forms and residue numbers follow that pathway's proteins.

Parent pathway: Hormone signaling, transport, and metabolism
Child pathways:
- Polar auxin transport
- Intracellular auxin transport

Members (sub-pathways included) (33): HanXRQr2_Chr08g0340071, HanXRQr2_Chr09g0390701, HanXRQr2_Chr09g0390791, HanXRQr2_Chr14g0645911, LOC110864494, LOC110866724, LOC110868069, LOC110878648, LOC110878649, LOC110878967, LOC110879584, LOC110883652, LOC110884391, LOC110886763, LOC110889443, LOC110897381, LOC110898200, LOC110905972, LOC110909144, LOC110909207, LOC110909209, LOC110909226, LOC110909227, LOC110911455, LOC110915553, LOC110915555, LOC110917193, LOC110917649, LOC110924134, LOC110936701, LOC110939854, LOC110940425, LOC110941275